Organism: Bacillus mesophilum. Proteins placed by automatic annotation (unreviewed entries).

Sub-pathway: S-adenosyl-L-methionine from L-methionine
Step 1 of 1: methionine adenosyltransferase (EC 2.5.1.6). Genes: metK (F7732_21435, A0A7V7UVN7)
  L-methionine + ATP + H2O = S-adenosyl-L-methionine + phosphate + diphosphate [RHEA:21080]

Pathway: S-adenosyl-L-methionine biosynthesis (amino-acid biosynthesis) in Bacillus mesophilum.
